Pentose phosphate pathway - Agromyces endophyticus
KEGG pathway aeg00030
Organism: Agromyces endophyticus (Prokaryotes > Bacteria > Actinomycetota > Agromyces)
Projected from a reference pathway through KEGG orthologs, so not all of it need apply to this organism.
Only part of this genome's gene assignments is listed here.
Class: Metabolism > Carbohydrate metabolism

Pentose phosphate pathway, oxidative phase, glucose-6P => ribulose-5P (module M00006, partly present)
Step 1: beta-D-Glucose 6-phosphate => D-Glucono-1,5-lactone 6-phosphate. Reaction R02736 or R10907.
Step 2: D-Glucono-1,5-lactone 6-phosphate => 6-Phospho-D-gluconate. Reaction R02035.
Step 3: 6-Phospho-D-gluconate => D-Ribulose 5-phosphate. 6-Phospho-D-gluconate + NADP+ <=> D-Ribulose 5-phosphate + CO2 + NADPH + H+ (R01528, EC 1.1.1.44). Catalysed by 6-phosphogluconate dehydrogenase: gndA (MUN74_14750). Alternatively: 6-Phospho-D-gluconate + NAD+ <=> D-Ribulose 5-phosphate + CO2 + NADH + H+ (R10221, EC 1.1.1.343). Catalysed by 6-phosphogluconate dehydrogenase: gndA.

Further reactions
* alpha-D-Ribose 1-phosphate <=> D-Ribose 5-phosphate (R01057, EC 5.4.2.2). Catalysed by phosphoglucomutase: pgm (MUN74_07420).
